Organism: Helianthus annuus
Source: SunflowerCyc enzyme list, placed on PMN pathways by enzyme name (computationally predicted pathway/genome database)

Reactions in order:
1. L-glutamine + H2O => L-glutamate + ammonia + H+ (EC 3.5.1.38, 3.5.1.2)
   enzyme: glutaminase, encoded by HanXRQChr10g0278911, HanXRQChr16g0530321, HanXRQChr16g0518351, HanXRQChr16g0507191, HanXRQChr04g0113591, HanXRQChr09g0251621, HanXRQChr09g0253001, HanXRQChr09g0272441, HanXRQChr05g0159411, HanXRQChr05g0137361, HanXRQChr05g0132711, HanXRQChr05g0135841, HanXRQChr13g0387351, HanXRQChr13g0394231, HanXRQChr13g0406041, HanXRQChr14g0456021, HanXRQChr14g0430881, HanXRQChr14g0438831, HanXRQChr01g0004731, HanXRQChr01g0023061, HanXRQChr01g0000841, HanXRQChr01g0018371, HanXRQChr01g0007121, HanXRQChr17g0552771, HanXRQChr17g0538891, HanXRQChr06g0165861, HanXRQChr06g0183731, HanXRQChr03g0061571, HanXRQChr15g0472021, HanXRQChr15g0472011, HanXRQChr15g0493171, HanXRQChr15g0469831, HanXRQChr15g0493841, HanXRQChr08g0233831, HanXRQChr08g0237131, HanXRQChr08g0233821, HanXRQChr08g0229331, HanXRQChr08g0233501
2. L-glutamate + ATP => γ-L-glutamyl 5-phosphate + ADP (EC 2.7.2.11)
   enzyme: glutamate 5-kinase, encoded by HanXRQChr07g0201741, HanXRQChr12g0369501, HanXRQChr06g0177501, HanXRQChr08g0221191
3. γ-L-glutamyl 5-phosphate + NADPH + H+ => L-glutamate 5-semialdehyde + phosphate + NADP+ (EC 1.2.1.41)
   enzyme: glutamate-5-semialdehyde dehydrogenase, encoded by HanXRQChr07g0201741, HanXRQChr12g0369501, HanXRQChr06g0177501, HanXRQChr08g0221191
4. an electron-transfer quinone + L-proline [in] => an electron-transfer quinol + H+ [in] + (S)-1-pyrroline-5-carboxylate [in] (EC 1.5.5.2; location: inner membrane (sensu Gram-negative Bacteria))
   enzyme: proline dehydrogenase, encoded by HanXRQChr09g0263361, HanXRQChr12g0380861, HanXRQChr14g0439411, HanXRQChr14g0448061
5. H+ + H2O + (S)-1-pyrroline-5-carboxylate <=> L-glutamate 5-semialdehyde (spontaneous)
6. L-glutamate + L-glutamate 5-semialdehyde => L-ornithine + 2-oxoglutarate (EC 2.6.1.13)
   enzyme: ornithine aminotransferase, encoded by HanXRQChr03g0090071
   follows step 3
7. H2O + L-arginine => urea + L-ornithine (EC 3.5.3.1)
   enzyme: arginase, encoded by HanXRQChr16g0519941, HanXRQChr16g0519961
8. L-ornithine + carbamoyl phosphate <=> H+ + L-citrulline + phosphate (EC 2.1.3.3)
   enzyme: ornithine carbamoyltransferase, encoded by HanXRQChr05g0152041
   follows step 6

Genes (50): HanXRQChr10g0278911, HanXRQChr16g0530321, HanXRQChr16g0518351, HanXRQChr16g0507191, HanXRQChr04g0113591, HanXRQChr09g0251621, HanXRQChr09g0253001, HanXRQChr09g0272441, HanXRQChr05g0159411, HanXRQChr05g0137361, HanXRQChr05g0132711, HanXRQChr05g0135841, HanXRQChr13g0387351, HanXRQChr13g0394231, HanXRQChr13g0406041, HanXRQChr14g0456021, HanXRQChr14g0430881, HanXRQChr14g0438831, HanXRQChr01g0004731, HanXRQChr01g0023061, HanXRQChr01g0000841, HanXRQChr01g0018371, HanXRQChr01g0007121, HanXRQChr17g0552771, HanXRQChr17g0538891, HanXRQChr06g0165861, HanXRQChr06g0183731, HanXRQChr03g0061571, HanXRQChr15g0472021, HanXRQChr15g0472011, HanXRQChr15g0493171, HanXRQChr15g0469831, HanXRQChr15g0493841, HanXRQChr08g0233831, HanXRQChr08g0237131, HanXRQChr08g0233821, HanXRQChr08g0229331, HanXRQChr08g0233501, HanXRQChr07g0201741, HanXRQChr12g0369501, HanXRQChr06g0177501, HanXRQChr08g0221191, HanXRQChr09g0263361, HanXRQChr12g0380861, HanXRQChr14g0439411, HanXRQChr14g0448061, HanXRQChr03g0090071, HanXRQChr16g0519941, HanXRQChr16g0519961, HanXRQChr05g0152041

Pathway name: L-citrulline biosynthesis

Identifier: CITRULBIO-PWY
Pathway class: L-citrulline Biosynthesis
Linked pathways: L-proline -> L-proline biosynthesis I; L-glutamine -> L-glutamine biosynthesis I
Evidence in the reference record: computational

Summary (from the reference record of this pathway):
General Information: L-citrulline is a non-standard amino acid that is not normally incorporated into proteins during protein synthesis. The name citrulline was coined in 1930 from Citrullus lanatus var lanatus, the Latin name of the watermelon, from which it was first isolated. Citrulline might be an import metabolite involved in the shuttling of nitrogen between the mitochondrion and chloroplast. The existence of an ornithine-citrulline shuttle has been speculated. This shuttle would allow the safe transport of the toxic metabolite ammonia in the form of amino acids. The ornithine-citrulline shuttle also provides a means for the transport of carbon dioxide from mitochondria to plastids [PMID 16143558]. L-ornithine is an important precursor in the biosynthesis of polyamines. Note on the pathway's relevance in Arabidopsis: To the best of our knowledge, the pathway presented here has not been confirmed although all the steps of which it is composed have enzymes associated to them (experimentally demonstrated or not). For this reason, we have kept this pathway in the database until further evidence proves or disprove its existence. In plants, the conversion of L-glutamate to L-glutamate-5-semialdehyde is catalyzed by a bifunctional enzyme, δ1-pyrroline-5-carboxylate synthetase, that has both γ-glutamyl kinase and γ-glutamyl phosphate reductase activities [PMID 9223347].
